Cell cycle > mitosis and meiosis > meiotic recombination > meiotic double strand break processing > MRE11-RAD50-NBS1 (MRN) complex > RAD50 component
Ostreococcus lucimarinus, MapMan bin assignment (Mercator4 X4, Ensembl Plants 39)

Identifier: 13.3.6.3.1.2
Parent bin: Cell cycle > mitosis and meiosis > meiotic recombination > meiotic double strand break processing > MRE11-RAD50-NBS1 (MRN) complex

Genes assigned to this bin (1):
- OSTLU_28736 (predicted protein)
